3',5'-cyclic AMP degradation in Brachionus plicatilis

Class: Purine metabolism. Proteins placed by automatic annotation (unreviewed entries).

Other members. Genes: BpHYR1_026037 (A0A3M7T0L6)
